Regulon: Mapoly0001s0061 targets
Species: Marchantia polymorpha
Database: PlantRegMap
Family: MYB
Method: promoter scan with the factor's binding motif, no further support

Genes with the motif in their promoter (92):
Mapoly0001s0044, Mapoly0003s0094, Mapoly0003s0102, Mapoly0003s0237, Mapoly0004s0072, Mapoly0004s0080, Mapoly0005s0182, Mapoly0006s0182, Mapoly0008s0078, Mapoly0008s0151, Mapoly0009s0114, Mapoly0009s0176, Mapoly0011s0162, Mapoly0013s0140, Mapoly0015s0114, Mapoly0015s0192, Mapoly0016s0025, Mapoly0019s0116, Mapoly0022s0105, Mapoly0023s0161, Mapoly0025s0026, Mapoly0026s0137, Mapoly0029s0063, Mapoly0031s0066, Mapoly0032s0045,
Mapoly0033s0002, Mapoly0033s0084, Mapoly0033s0125, Mapoly0033s0140, Mapoly0034s0082, Mapoly0034s0086, Mapoly0034s0089, Mapoly0035s0090, Mapoly0036s0080, Mapoly0036s0081, Mapoly0036s0153, Mapoly0037s0041, Mapoly0037s0047, Mapoly0037s0061, Mapoly0040s0020, Mapoly0045s0045, Mapoly0048s0010, Mapoly0048s0107, Mapoly0050s0080, Mapoly0052s0073, Mapoly0053s0009, Mapoly0054s0104, Mapoly0057s0026, Mapoly0057s0034, Mapoly0059s0070,
Mapoly0062s0097, Mapoly0063s0094, Mapoly0066s0080, Mapoly0067s0077, Mapoly0068s0059, Mapoly0069s0004, Mapoly0071s0021, Mapoly0072s0033, Mapoly0076s0082, Mapoly0080s0043, Mapoly0082s0038, Mapoly0087s0058, Mapoly0087s0082, Mapoly0091s0070, Mapoly0092s0064, Mapoly0093s0037, Mapoly0094s0020, Mapoly0095s0020, Mapoly0095s0067, Mapoly0096s0071, Mapoly0099s0032, Mapoly0100s0033, Mapoly0101s0003, Mapoly0106s0025, Mapoly0112s0049,
Mapoly0112s0052, Mapoly0119s0028, Mapoly0123s0037, Mapoly0131s0017, Mapoly0133s0055, Mapoly0136s0015, Mapoly0138s0020, Mapoly0140s0037, Mapoly0144s0010, Mapoly0147s0027, Mapoly0147s0028, Mapoly0148s0003, Mapoly0176s0012, Mapoly0177s0021, Mapoly0185s0025, Mapoly0259s0001, Mapoly0337s0001
